ADP-L-glycero-beta-D-manno-heptose biosynthesis in Pasteurella bettyae CCUG 2042

Class: Nucleotide-sugar biosynthesis. Proteins placed by automatic annotation (unreviewed entries).

Sub-pathway: ADP-L-glycero-beta-D-manno-heptose from D-glycero-beta-D-manno-heptose 7-phosphate
Step 3 of 4: D-glycero-beta-D-manno-heptose 1-phosphate adenylyltransferase (EC 2.7.7.70); D-glycero-beta-D-manno-heptose-7-phosphate kinase (EC 2.7.1.167). Genes: rfaE (HMPREF1052_1779, I3DFV4)
  D-glycero-beta-D-manno-heptose 1-phosphate + ATP + H(+) = ADP-D-glycero-beta-D-manno-heptose + diphosphate [RHEA:27465]
  D-glycero-beta-D-manno-heptose 7-phosphate + ATP = D-glycero-beta-D-manno-heptose 1,7-bisphosphate + ADP + H(+) [RHEA:27473]
Step 4 of 4: ADP-glyceromanno-heptose 6-epimerase (EC 5.1.3.20). Genes: rfaD (HMPREF1052_2082, I3DDS2)
  ADP-D-glycero-beta-D-manno-heptose = ADP-L-glycero-beta-D-manno-heptose [RHEA:17577]
